Pathway: Fructose and mannose metabolism - Lysobacter enzymogenes M497-1
KEGG pathway lem00051
Organism: Lysobacter enzymogenes M497-1 (Prokaryotes > Bacteria > other Gammaproteobacteria > Lysobacter)
The steps and any description are KEGG's general ones. This genome's genes are matched to them by orthology.
Class: Metabolism > Carbohydrate metabolism

[GDP-Man biosynthesis, Fru-6P => GDP-Man (module M01000, complete in this genome)]
1. D-Fructose 6-phosphate <=> D-Mannose 6-phosphate. D-Mannose 6-phosphate <=> D-Fructose 6-phosphate (R00772, EC 5.3.1.8). Catalysed by mannose-1-phosphate guanylyltransferase / mannose-6-phosphate isomerase: LEN_0973.
2. D-Mannose 6-phosphate <=> D-Mannose 1-phosphate (R01818, EC 5.4.2.8). Catalysed by phosphomannomutase / phosphoglucomutase: manB (LEN_4688).
3. D-Mannose 1-phosphate => GDP-mannose. GTP + D-Mannose 1-phosphate <=> Diphosphate + GDP-mannose (R00885, EC 2.7.7.13). Catalysed by mannose-1-phosphate guanylyltransferase / mannose-6-phosphate isomerase: LEN_0973.

[GDP-D-Rha biosynthesis, GDP-Man => GDP-D-Rha (module M01018, complete in this genome)]
1. GDP-mannose => GDP-4-dehydro-6-deoxy-D-mannose. GDP-mannose <=> GDP-4-dehydro-6-deoxy-D-mannose + H2O (R00888, EC 4.2.1.47). Catalysed by GDPmannose 4,6-dehydratase: LEN_0959.
2. GDP-4-dehydro-6-deoxy-D-mannose <=> GDP-6-deoxy-D-mannose. GDP-6-deoxy-D-mannose + NAD+ <=> GDP-4-dehydro-6-deoxy-D-mannose + NADH + H+ (R03397, EC 1.1.1.281). Catalysed by GDP-4-dehydro-6-deoxy-D-mannose reductase: LEN_0958. Alternatively: GDP-6-deoxy-D-mannose + NADP+ <=> GDP-4-dehydro-6-deoxy-D-mannose + NADPH + H+ (R03399, EC 1.1.1.281). Catalysed by GDP-4-dehydro-6-deoxy-D-mannose reductase: LEN_0958.

[Further reactions]
  D-Fructose => D-Fructose 6-phosphate. ATP + D-Fructose <=> ADP + D-Fructose 6-phosphate (R00760, EC 2.7.1.4). Catalysed by fructokinase: iolC (LEN_4473).
  D-Fructose 6-phosphate => D-Fructose 1,6-bisphosphate. ATP + D-Fructose 6-phosphate <=> ADP + D-Fructose 1,6-bisphosphate (R00756, EC 2.7.1.11). Catalysed by ATP-dependent phosphofructokinase / diphosphate-dependent phosphofructokinase: pfkA (LEN_4096).
  D-Fructose 1,6-bisphosphate => D-Fructose 6-phosphate. D-Fructose 1,6-bisphosphate + H2O <=> D-Fructose 6-phosphate + Orthophosphate (R00762, EC 3.1.3.11). Catalysed by fructose-1,6-bisphosphatase I: fbp (LEN_0040).
  D-Fructose 6-phosphate <=> D-Fructose 1,6-bisphosphate. Diphosphate + D-Fructose 6-phosphate <=> Orthophosphate + D-Fructose 1,6-bisphosphate (R00764, EC 2.7.1.90). Catalysed by ATP-dependent phosphofructokinase / diphosphate-dependent phosphofructokinase: pfkA.
  D-Fructose 1,6-bisphosphate <=> D-Glyceraldehyde 3-phosphate. D-Fructose 1,6-bisphosphate <=> Glycerone phosphate + D-Glyceraldehyde 3-phosphate (R01068, EC 4.1.2.13). Catalysed by fructose-bisphosphate aldolase, class I: LEN_3967.
  D-Glyceraldehyde 3-phosphate <=> Glycerone phosphate (R01015, EC 5.3.1.1). Catalysed by triosephosphate isomerase (TIM): tpiA (LEN_2882).
  D-Fructose 1-phosphate <=> Glycerone phosphate + D-Glyceraldehyde (R02568, EC 4.1.2.13). Catalysed by fructose-bisphosphate aldolase, class I: LEN_3967.
  D-Mannose => D-Mannose 6-phosphate. Protein N(pi)-phospho-L-histidine + D-Mannose <=> Protein histidine + D-Mannose 6-phosphate (R02630, EC 2.7.1.191). Catalysed by mannose PTS system EIIA component: LEN_3731.
  L-Fuculose 1-phosphate => (S)-Lactaldehyde + Glycerone phosphate. L-Fuculose 1-phosphate <=> Glycerone phosphate + (S)-Lactaldehyde (R02262, EC 4.1.2.17). Catalysed by L-fuculose-phosphate aldolase: fucA (LEN_1171).

[Other genes on the map]
  LEN_4474: N-acylglucosamine 2-epimerase [K29027; EC 5.3.1.7]

[Modules complete in this genome]
  GDP-Man biosynthesis, Fru-6P => GDP-Man (M01000)
  GDP-D-Rha biosynthesis, GDP-Man => GDP-D-Rha (M01018)
